MapMan bin: Protein translocation > endoplasmic reticulum > co-translational insertion system > Sec61 subcomplex
Species: Cucumis sativus L.
Database: MapMan bin assignment (PLAZA 5.0)
Identifier: 23.3.1.3
Parent bin: Protein translocation > endoplasmic reticulum > co-translational insertion system
Child terms with annotated genes: Protein translocation > endoplasmic reticulum > co-translational insertion system > Sec61 subcomplex > subunit alpha (3); Protein translocation > endoplasmic reticulum > co-translational insertion system > Sec61 subcomplex > subunit beta (2); Protein translocation > endoplasmic reticulum > co-translational insertion system > Sec61 subcomplex > subunit gamma (3)

Protein translocation > endoplasmic reticulum > co-translational insertion system > Sec61 subcomplex > subunit alpha (3):
- CsaV3_4G032990
- CsaV3_4G008230
- CsaV3_3G039230

Protein translocation > endoplasmic reticulum > co-translational insertion system > Sec61 subcomplex > subunit beta (2):
CsaV3_3G007400, CsaV3_6G021770

Protein translocation > endoplasmic reticulum > co-translational insertion system > Sec61 subcomplex > subunit gamma (3):
CsaV3_1G009720, CsaV3_3G026970, CsaV3_1G000530
